A KEGG organism pathway
Organism: Hydractinia symbiolongicarpus (Eukaryotes > Animals > other Eumetazoa > Cnidarians)
Projected from a reference pathway through KEGG orthologs, so not all of it need apply to this organism.

Interactions and regulation (reference wiring, genes placed by orthology)
* ADP activates 130623896 [STK11].
* 130623896 [STK11] activates 130629476 [PRKAA]/130645098 [PRKAB]/130621606 [PRKAG] and 130644600 [FOXO4] by phosphorylation.
* 130629476 [PRKAA]/130645098 [PRKAB]/130621606 [PRKAG] activates 130644600 [FOXO4] by phosphorylation.
* AMP activates 130623896 [STK11].
* 130647925 [JNK] activates 130644600 [FOXO4] by phosphorylation.
* 130624368 [NLK] inhibits 130644600 [FOXO4] by phosphorylation.
* 130645837 [HOMER] indirectly activates 130622155 [PIK3CA_B_D]/130636519 [PIK3CA_B_D]/130630392 [PIK3R1_2_3].
* 130622155 [PIK3CA_B_D]/130636519 [PIK3CA_B_D]/130630392 [PIK3R1_2_3] activates Phosphatidylinositol-3,4,5-trisphosphate.
* Phosphatidylinositol-3,4,5-trisphosphate activates 130649074 [PDPK1].
* 130649074 [PDPK1] activates 130628744 [IKBKB], 130641291 [AKT]/130641292 [AKT]/130641293 [AKT] and 130654653 [SGK3] by phosphorylation.
* 130654653 [SGK3] inhibits 130644600 [FOXO4] by phosphorylation.
* 130641291 [AKT]/130641292 [AKT]/130641293 [AKT] activates 130628744 [IKBKB] by phosphorylation.
* 130641291 [AKT]/130641292 [AKT]/130641293 [AKT] inhibits 130644600 [FOXO4] by phosphorylation.
* 130628744 [IKBKB] inhibits 130644600 [FOXO4] by phosphorylation.
* 130628744 [IKBKB] inhibits 130628733 [PTEN].
* 130628733 [PTEN] inhibits Phosphatidylinositol-3,4,5-trisphosphate by dephosphorylation.
* 130655480 [SETD7] inhibits 130644600 [FOXO4] by methylation.
* 130649510 [CSNK1E] activates 130644600 [FOXO4] by phosphorylation.
* 130625445 [P38] activates 130644600 [FOXO4] by phosphorylation.
* 130622071 [CDK2] inhibits 130644600 [FOXO4] by phosphorylation.
* 130636746 [PRMT1] activates 130644600 [FOXO4] by methylation.
* 130649473 [USP7] inhibits 130644600 [FOXO4].
* 130644600 [FOXO4] induces expression of 130646961 [CCNB1]/130636271 [CCNB3], 130655789 [CCND2], 130628819 [PLK1]/130630387 [PLK1], 130636257 [TNFSF10], 130632403 [ATG12], 130613874 [GABARAP]/130642108 [GABARAP], 130645595 [katE], 130622627 [SOD2]/130641534 [SOD2]/130647548 [SOD2], 130655469 [ATM], 130614363 [pckA] and 130656475 [G6PC].
* 130649656 [GRB2] activates 130657698 [SOS].
* 130657698 [SOS] activates 130629027 [KRAS].
* 130629027 [KRAS] activates 130654992 [BRAF].
* 130654992 [BRAF] activates 130632013 [MAP2K1] by phosphorylation.
* 130632013 [MAP2K1] activates 130623479 [ERK] by phosphorylation.
* 130623479 [ERK] inhibits 130644600 [FOXO4] by phosphorylation.

Genes
* 130622155: phosphatidylinositol 4,5-bisphosphate 3-kinase catalytic subunit delta isoform-like [K00922; EC 2.7.1.153]
* 130636519: phosphatidylinositol 4,5-bisphosphate 3-kinase catalytic subunit delta isoform-like [K00922; EC 2.7.1.153]
* 130656475: glucose-6-phosphatase 2-like [K01084; EC 3.1.3.9]
* 130628733: phosphatidylinositol 3,4,5-trisphosphate 3-phosphatase and dual-specificity protein phosphatase PTEN-like isoform X1 [K01110; EC 3.1.3.16, 3.1.3.48, 3.1.3.67]
* 130614363: phosphoenolpyruvate carboxykinase, cytosolic [GTP]-like isoform X1 [K01596; EC 4.1.1.32]
* 130622071: cyclin-dependent kinase 2-like [K02206; EC 2.7.11.22]
* 130630392: phosphatidylinositol 3-kinase regulatory subunit alpha-like isoform X1 [K02649]
* 130657698: son of sevenless [K03099]
* 130645595: catalase-like [K03781; EC 1.11.1.6]
* 130629520: S-phase kinase-associated protein 2-like isoform X1 [K03875]
* 130649656: growth factor receptor-bound protein 2-like [K04364]
* 130654992: serine/threonine-protein kinase A-Raf-like isoform X1 [K04365; EC 2.7.11.1]
* 130632013: dual specificity mitogen-activated protein kinase kinase 1-like [K04368; EC 2.7.12.2]
* 130623479: mitogen-activated protein kinase 1-like [K04371; EC 2.7.11.24]
* 130647925: stress-activated protein kinase JNK-like [K04440; EC 2.7.11.24]
* 130625445: mitogen-activated protein kinase 14B-like [K04441; EC 2.7.11.24]
* 130641291: RAC-alpha serine/threonine-protein kinase-like [K04456; EC 2.7.11.1]
* 130641292: RAC-beta serine/threonine-protein kinase-like [K04456; EC 2.7.11.1]
* 130641293: RAC-gamma serine/threonine-protein kinase-like [K04456; EC 2.7.11.1]
* 130624368: serine/threonine-protein kinase NLK-like [K04468; EC 2.7.11.24]
* 130655698: histone acetyltransferase p300-like [K04498; EC 2.3.1.48]
* 130656781: mothers against decapentaplegic homolog 4 [K04501]
* 130635420: putative insulin-like peptide receptor [K04527; EC 2.7.10.1]
* 130636619: putative insulin-like peptide receptor [K04527; EC 2.7.10.1]
* 130622627: superoxide dismutase [Mn], mitochondrial-like [K04564; EC 1.15.1.1]
* 130641534: superoxide dismutase [Mn/Fe]-like [K04564; EC 1.15.1.1]
* 130647548: superoxide dismutase [Mn] 2-like [K04564; EC 1.15.1.1]
* 130640782: TGF-beta receptor type-1-like [K04674; EC 2.7.11.30]
* 130641160: TGF-beta receptor type-1-like [K04674; EC 2.7.11.30]
* 130641987: activin receptor type-1C-like [K04674; EC 2.7.11.30]
* 130636257: uncharacterized protein LOC130636257 [K04721]
* 130655469: serine-protein kinase ATM-like isoform X1 [K04728; EC 2.7.11.1]
* 130646961: G2/mitotic-specific cyclin-B1 [K05868]
* 130649074: 3-phosphoinositide-dependent protein kinase 1-like [K06276; EC 2.7.11.1]
* 130628819: serine/threonine-protein kinase PLK1-like [K06631; EC 2.7.11.21]
* 130630387: serine/threonine-protein kinase PLK1-like isoform X1 [K06631; EC 2.7.11.21]
* 130629476: 5'-AMP-activated protein kinase catalytic subunit alpha-2-like [K07198; EC 2.7.11.31]
* 130645098: 5'-AMP-activated protein kinase, regulatory beta subunit [K07199]
* 130621606: 5'-AMP-activated protein kinase, regulatory gamma subunit [K07200]
* 130628744: inhibitor of nuclear factor kappa-B kinase subunit alpha-like isoform X1 [K07209; EC 2.7.11.10]
* 130623896: serine/threonine-protein kinase STK11-like [K07298; EC 2.7.11.1]
* 130629027: ras-like protein RAS1 [K07827]
* 130632403: autophagy protein 12-like [K08336]
* 130613874: gamma-aminobutyric acid receptor-associated protein-like 2 [K08341]
* 130642108: gamma-aminobutyric acid receptor-associated protein [K08341]
* 130649510: casein kinase I-like [K08960; EC 2.7.11.1]
* 130655789: G1/S-specific cyclin-D2 [K10151]
* 130655857: NAD-dependent protein deacetylase sirtuin-1-like [K11411; EC 2.3.1.286]
* 130655480: histone-lysine N-methyltransferase SETD7-like isoform X1 [K11431; EC 2.1.1.364]
* 130636746: protein arginine N-methyltransferase 1-B-like [K11434; EC 2.1.1.319]
* 130649473: ubiquitin carboxyl-terminal hydrolase 7-like [K11838; EC 3.4.19.12]
* 130644600: forkhead box protein O1-like [K12358]
* 130654653: serine/threonine-protein kinase Sgk1-like [K13304; EC 2.7.11.1]
* 130645837: homer [K15010]
* 130636271: G2/mitotic-specific cyclin-B3 [K21771]

The pathway described above: FoxO signaling pathway - Hydractinia symbiolongicarpus
KEGG pathway hsy04068
Class: Environmental Information Processing > Signal transduction
